Cyanoamino acid metabolism in Cupriavidus nantongensis
Subsystem of 1796606.3 (emmamglass/ProbioticsAndWomensHealth), a genome-scale metabolic model of Cupriavidus nantongensis. It holds 6 reactions and 14 genes.
The model file names no subsystems; reactions are grouped by the subsystem or pathway that their identifiers have in BiGG, VMH, KEGG or MetaCyc, so a group may be only a fragment of its pathway.
Gene identifiers with a prefix, such as noa:BKM31_32915, appear to be sequence matches in KEGG and can belong to other species.

- H2O + (R)-Prunasin <=> Mandelonitrile + ALPHA-D-GLUCOSE in the cytosol. (R)-Prunasin beta-D-glucohydrolase (EC 3.2.1.118), encoded by noa:BKM31_32915 or lxy:O159_27230 or now:GBF35_11770.
- (R)-Prunasin + ALPHA-D-GLUCOSE <=> (R)-Amygdalin + H2O in the cytosol. amygdalin beta-glucosidase (EC 3.2.1.117), encoded by noa:BKM31_32915 or lxy:O159_27230 or now:GBF35_11770.
- H2O + Formamide => NH3 + Formate in the cytosol. Formamidase (EC 3.5.1.49), encoded by reh:H16_B0072 or reh:H16_B0476.
- L-3-Cyanoalanine + L-Glutamate <=> gamma-Glutamyl-beta-cyanoalanine + H2O in the cytosol. (5-Glutamyl)-peptide:amino-acid 5-glutamyltransferase (EC 2.3.2.2), encoded by amd:AMED_0106 or rpj:N234_30575 or cti:RALTA_A2270 or aci:ACIAD0485 or rpj:N234_22765 or amim:MIM_c31450 or cti:RALTA_A1082 or cti:RALTA_A1059.
- alpha-Aminopropiononitrile + 2 H2O + H+ <=> NH3 + D-Alanine in the cytosol. alpha-Aminopropiononitrile aminohydrolase (EC 3.5.5.1), encoded by dar:Daro_3329.
- 4-Amino-4-cyanobutanoic acid + 2 H2O <=> NH3 + D-Glutamate in the cytosol. gamma-Amino-gamma-cyanobutanoate aminohydrolase (EC 3.5.5.1), encoded by dar:Daro_3329.

Genes: noa:BKM31_32915, lxy:O159_27230, now:GBF35_11770, reh:H16_B0072, reh:H16_B0476, amd:AMED_0106, rpj:N234_30575, cti:RALTA_A2270, aci:ACIAD0485, rpj:N234_22765, amim:MIM_c31450, cti:RALTA_A1082, cti:RALTA_A1059, dar:Daro_3329